Propanoate degradation in Olsenella porci

Class: Organic acid metabolism. Proteins placed by automatic annotation (unreviewed entries).

Member: 3-isopropylmalate dehydratase (EC 4.2.1.33). Genes: leuC (FYJ68_02125, A0A6N7XPQ8)
  (2R,3S)-3-isopropylmalate = (2S)-2-isopropylmalate [RHEA:32287]
